Organism: Loxodonta africana. Proteins placed by automatic annotation (unreviewed entries).

Member: heparosan-N-sulfate-glucuronate 5-epimerase (EC 5.1.3.17). Genes: GLCE (G3T4X0)
  [heparosan-N-sulfate](n) = [heparan-N-sulfate](n) [RHEA:20197]
Member: [heparan sulfate]-glucosamine N-sulfotransferase (EC 2.8.2.8). Genes: ENSLAFG00000000568.3 (G3SLY7)
  alpha-D-glucosaminyl-[heparan sulfate](n) + 3'-phosphoadenylyl sulfate = N-sulfo-alpha-D-glucosaminyl-[heparan sulfate](n) + adenosine 3',5'-bisphosphate + 2 H(+) [RHEA:21980]
Other members. Genes: NDST2 (G3T1J1), LOC100665316 (G3TI03), ENSLAFG00000021526.2 (G3TN38)

Pathway: heparin biosynthesis (glycan metabolism) in Loxodonta africana.
